A KEGG organism pathway
Organism: Mycobacterium tuberculosis H37Rv (Prokaryotes > Bacteria > Actinomycetota > Mycobacterium)
Derived from the reference map by orthology, which does not show that the pathway is active here.

## Reaction sequence 1
1) Acetyl-[acyl-carrier protein] + Malonyl-[acyl-carrier protein] => Acetoacetyl-[acp]. Acetyl-[acyl-carrier protein] + Malonyl-[acyl-carrier protein] <=> Acetoacetyl-[acp] + CO2 + Acyl-carrier protein (R04355, EC 2.3.1.-). Catalysed by fatty acid synthase, bacteria type: fas (Rv2524c).
2) Acetoacetyl-[acp] <=> (3R)-3-Hydroxybutanoyl-[acyl-carrier protein]. (3R)-3-Hydroxybutanoyl-[acyl-carrier protein] + NADP+ <=> Acetoacetyl-[acp] + NADPH + H+ (R04533, EC 1.1.1.100, 2.3.1.-). Catalysed by 3-oxoacyl-[acyl-carrier protein] reductase: fabG2 (Rv1350), fabG4 (Rv0242c), Rv3559c; fatty acid synthase, bacteria type: fas.
3) (3R)-3-Hydroxybutanoyl-[acyl-carrier protein] <=> But-2-enoyl-[acyl-carrier protein]. (3R)-3-Hydroxybutanoyl-[acyl-carrier protein] <=> But-2-enoyl-[acyl-carrier protein] + H2O (R04428, EC 2.3.1.-). Catalysed by fatty acid synthase, bacteria type: fas.
4) But-2-enoyl-[acyl-carrier protein] <=> Butyryl-[acp]. Butyryl-[acp] + NAD+ <=> But-2-enoyl-[acyl-carrier protein] + NADH + H+ (R04429, EC 2.3.1.-). Catalysed by fatty acid synthase, bacteria type: fas.
5) Butyryl-[acp] + Malonyl-[acyl-carrier protein] => 3-Oxohexanoyl-[acp]. Butyryl-[acp] + Malonyl-[acyl-carrier protein] <=> 3-Oxohexanoyl-[acp] + CO2 + Acyl-carrier protein (R04952, EC 2.3.1.-). Catalysed by fatty acid synthase, bacteria type: fas.
6) 3-Oxohexanoyl-[acp] <=> (3R)-3-Hydroxyhexanoyl-[acyl-carrier protein]. (3R)-3-Hydroxyhexanoyl-[acyl-carrier protein] + NADP+ <=> 3-Oxohexanoyl-[acp] + NADPH + H+ (R04953, EC 1.1.1.100, 2.3.1.-). Catalysed by 3-oxoacyl-[acyl-carrier protein] reductase: fabG2, fabG4, Rv3559c; fatty acid synthase, bacteria type: fas.
7) (3R)-3-Hydroxyhexanoyl-[acyl-carrier protein] <=> trans-Hex-2-enoyl-[acp]. (3R)-3-Hydroxyhexanoyl-[acyl-carrier protein] <=> trans-Hex-2-enoyl-[acp] + H2O (R04954, EC 2.3.1.-). Catalysed by fatty acid synthase, bacteria type: fas.
8) trans-Hex-2-enoyl-[acp] <=> Hexanoyl-[acp]. Hexanoyl-[acp] + NAD+ <=> trans-Hex-2-enoyl-[acp] + NADH + H+ (R04955, EC 2.3.1.-). Catalysed by fatty acid synthase, bacteria type: fas.
9) Hexanoyl-[acp] + Malonyl-[acyl-carrier protein] => 3-Oxooctanoyl-[acp]. Hexanoyl-[acp] + Malonyl-[acyl-carrier protein] <=> 3-Oxooctanoyl-[acp] + CO2 + Acyl-carrier protein (R04957, EC 2.3.1.-). Catalysed by fatty acid synthase, bacteria type: fas.
10) 3-Oxooctanoyl-[acp] <=> (3R)-3-Hydroxyoctanoyl-[acyl-carrier protein]. (3R)-3-Hydroxyoctanoyl-[acyl-carrier protein] + NADP+ <=> 3-Oxooctanoyl-[acp] + NADPH + H+ (R04536, EC 1.1.1.100, 2.3.1.-). Catalysed by 3-oxoacyl-[acyl-carrier protein] reductase: fabG2, fabG4, Rv3559c; fatty acid synthase, bacteria type: fas.
11) (3R)-3-Hydroxyoctanoyl-[acyl-carrier protein] <=> trans-Oct-2-enoyl-[acp]. (3R)-3-Hydroxyoctanoyl-[acyl-carrier protein] <=> trans-Oct-2-enoyl-[acp] + H2O (R04537, EC 2.3.1.-). Catalysed by fatty acid synthase, bacteria type: fas.
12) trans-Oct-2-enoyl-[acp] <=> Octanoyl-[acp]. Octanoyl-[acp] + NAD+ <=> trans-Oct-2-enoyl-[acp] + NADH + H+ (R04958, EC 2.3.1.-). Catalysed by fatty acid synthase, bacteria type: fas.
13) Octanoyl-[acp] + Malonyl-[acyl-carrier protein] => 3-Oxodecanoyl-[acp]. Octanoyl-[acp] + Malonyl-[acyl-carrier protein] <=> 3-Oxodecanoyl-[acp] + CO2 + Acyl-carrier protein (R04960, EC 2.3.1.-). Catalysed by fatty acid synthase, bacteria type: fas.
14) 3-Oxodecanoyl-[acp] <=> (3R)-3-Hydroxydecanoyl-[acyl-carrier protein]. (3R)-3-Hydroxydecanoyl-[acyl-carrier protein] + NADP+ <=> 3-Oxodecanoyl-[acp] + NADPH (R04534, EC 1.1.1.100, 2.3.1.-). Catalysed by 3-oxoacyl-[acyl-carrier protein] reductase: fabG2, fabG4, Rv3559c; fatty acid synthase, bacteria type: fas.
15) (3R)-3-Hydroxydecanoyl-[acyl-carrier protein] <=> trans-Dec-2-enoyl-[acp]. (3R)-3-Hydroxydecanoyl-[acyl-carrier protein] <=> trans-Dec-2-enoyl-[acp] + H2O (R04535, EC 2.3.1.-). Catalysed by fatty acid synthase, bacteria type: fas.
16) trans-Dec-2-enoyl-[acp] <=> Decanoyl-[acp]. Decanoyl-[acp] + NAD+ <=> trans-Dec-2-enoyl-[acp] + NADH + H+ (R04961, EC 2.3.1.-). Catalysed by fatty acid synthase, bacteria type: fas.
17) Decanoyl-[acp] + Malonyl-[acyl-carrier protein] => 3-Oxododecanoyl-[acp]. Decanoyl-[acp] + Malonyl-[acyl-carrier protein] <=> 3-Oxododecanoyl-[acp] + CO2 + Acyl-carrier protein (R04963, EC 2.3.1.-). Catalysed by fatty acid synthase, bacteria type: fas.
18) 3-Oxododecanoyl-[acp] <=> (3R)-3-Hydroxydodecanoyl-[acyl-carrier protein]. (3R)-3-Hydroxydodecanoyl-[acyl-carrier protein] + NADP+ <=> 3-Oxododecanoyl-[acp] + NADPH + H+ (R04964, EC 1.1.1.100, 2.3.1.-). Catalysed by 3-oxoacyl-[acyl-carrier protein] reductase: fabG2, fabG4, Rv3559c; fatty acid synthase, bacteria type: fas.
19) (3R)-3-Hydroxydodecanoyl-[acyl-carrier protein] <=> trans-Dodec-2-enoyl-[acp]. (3R)-3-Hydroxydodecanoyl-[acyl-carrier protein] <=> trans-Dodec-2-enoyl-[acp] + H2O (R04965, EC 2.3.1.-). Catalysed by fatty acid synthase, bacteria type: fas.
20) trans-Dodec-2-enoyl-[acp] <=> Dodecanoyl-[acyl-carrier protein]. Dodecanoyl-[acyl-carrier protein] + NAD+ <=> trans-Dodec-2-enoyl-[acp] + NADH + H+ (R04724, EC 2.3.1.-). Catalysed by fatty acid synthase, bacteria type: fas.
21) Dodecanoyl-[acyl-carrier protein] + Malonyl-[acyl-carrier protein] => 3-Oxotetradecanoyl-[acp]. Dodecanoyl-[acyl-carrier protein] + Malonyl-[acyl-carrier protein] <=> 3-Oxotetradecanoyl-[acp] + CO2 + Acyl-carrier protein (R04726, EC 2.3.1.-). Catalysed by fatty acid synthase, bacteria type: fas.
22) 3-Oxotetradecanoyl-[acp] <=> (3R)-3-Hydroxytetradecanoyl-[acyl-carrier protein]. (3R)-3-Hydroxytetradecanoyl-[acyl-carrier protein] + NADP+ <=> 3-Oxotetradecanoyl-[acp] + NADPH + H+ (R04566, EC 1.1.1.100, 2.3.1.-). Catalysed by 3-oxoacyl-[acyl-carrier protein] reductase: fabG2, fabG4, Rv3559c; fatty acid synthase, bacteria type: fas.
23) (3R)-3-Hydroxytetradecanoyl-[acyl-carrier protein] <=> trans-Tetradec-2-enoyl-[acp]. (3R)-3-Hydroxytetradecanoyl-[acyl-carrier protein] <=> trans-Tetradec-2-enoyl-[acp] + H2O (R04568, EC 2.3.1.-). Catalysed by fatty acid synthase, bacteria type: fas.
24) trans-Tetradec-2-enoyl-[acp] <=> Tetradecanoyl-[acp]. Tetradecanoyl-[acp] + NAD+ <=> trans-Tetradec-2-enoyl-[acp] + NADH + H+ (R04966, EC 2.3.1.-). Catalysed by fatty acid synthase, bacteria type: fas.
25) Tetradecanoyl-[acp] + Malonyl-[acyl-carrier protein] => 3-Oxohexadecanoyl-[acp]. Tetradecanoyl-[acp] + Malonyl-[acyl-carrier protein] <=> 3-Oxohexadecanoyl-[acp] + CO2 + Acyl-carrier protein (R04968, EC 2.3.1.-). Catalysed by fatty acid synthase, bacteria type: fas.
26) 3-Oxohexadecanoyl-[acp] <=> (3R)-3-Hydroxypalmitoyl-[acyl-carrier protein]. (3R)-3-Hydroxypalmitoyl-[acyl-carrier protein] + NADP+ <=> 3-Oxohexadecanoyl-[acp] + NADPH + H+ (R04543, EC 1.1.1.100, 2.3.1.-). Catalysed by 3-oxoacyl-[acyl-carrier protein] reductase: fabG2, fabG4, Rv3559c; fatty acid synthase, bacteria type: fas.
27) (3R)-3-Hydroxypalmitoyl-[acyl-carrier protein] <=> trans-Hexadec-2-enoyl-[acp]. (3R)-3-Hydroxypalmitoyl-[acyl-carrier protein] <=> trans-Hexadec-2-enoyl-[acp] + H2O (R04544, EC 2.3.1.-). Catalysed by fatty acid synthase, bacteria type: fas.
28) trans-Hexadec-2-enoyl-[acp] <=> Hexadecanoyl-[acp]. Hexadecanoyl-[acp] + NAD+ <=> trans-Hexadec-2-enoyl-[acp] + NADH + H+ (R04969, EC 2.3.1.-). Catalysed by fatty acid synthase, bacteria type: fas.

## Reaction sequence 2
1) Acetyl-CoA <=> Malonyl-CoA. ATP + Acetyl-CoA + HCO3- <=> ADP + Orthophosphate + Malonyl-CoA (R00742, EC 6.4.1.2). Catalysed by acetyl-CoA/propionyl-CoA/long-chain acyl-CoA carboxylase, biotin carboxylase, biotin carboxyl carrier protein: accA3 (Rv3285); acetyl-CoA/propionyl-CoA carboxylase carboxyl transferase subunit: accD6 (Rv2247).
2) Malonyl-CoA => Malonyl-[acyl-carrier protein]. Malonyl-CoA + Acyl-carrier protein <=> CoA + Malonyl-[acyl-carrier protein] (R01626, EC 2.3.1.39, 2.3.1.-). Catalysed by [acyl-carrier-protein] S-malonyltransferase: fabD2 (Rv0649), fabD (Rv2243); fatty acid synthase, bacteria type: fas.
3) From the substrate of step 1: Acetyl-CoA => Acetyl-[acyl-carrier protein]. Acetyl-CoA + Acyl-carrier protein <=> CoA + Acetyl-[acyl-carrier protein] (R01624, EC 2.3.1.-). Catalysed by fatty acid synthase, bacteria type: fas.
4) Acetyl-[acyl-carrier protein] + Malonyl-[acyl-carrier protein] => Acetoacetyl-[acp]. Reaction R04355 (fas), as in step 1 of reaction sequence 1.

## Further reactions
  Hexadecanoic acid => Palmitoyl-CoA. ATP + Hexadecanoic acid + CoA <=> AMP + Palmitoyl-CoA + Diphosphate (R01280, EC 6.2.1.3). Catalysed by long-chain-fatty-acid---CoA ligase: fadD15 (Rv2187).
  3-Oxoacyl-[acyl-carrier protein] <=> (3R)-3-Hydroxyacyl-[acyl-carrier protein]. (3R)-3-Hydroxyacyl-[acyl-carrier protein] + NADP+ <=> 3-Oxoacyl-[acyl-carrier protein] + NADPH + H+ (R02767, EC 1.1.1.100). Catalysed by 3-oxoacyl-[acyl-carrier protein] reductase: fabG2, fabG4, Rv3559c.
  Hexadecanoyl-[acp] + Malonyl-[acyl-carrier protein] => 3-Oxostearoyl-[acp]. Hexadecanoyl-[acp] + Malonyl-[acyl-carrier protein] <=> 3-Oxostearoyl-[acp] + Acyl-carrier protein + CO2 (R07762, EC 2.3.1.-). Catalysed by fatty acid synthase, bacteria type: fas.
  3-Oxostearoyl-[acp] <=> (3R)-3-Hydroxyoctadecanoyl-[acyl-carrier protein]. 3-Oxostearoyl-[acp] + NADPH + H+ <=> (3R)-3-Hydroxyoctadecanoyl-[acyl-carrier protein] + NADP+ (R07763, EC 1.1.1.100, 2.3.1.-). Catalysed by 3-oxoacyl-[acyl-carrier protein] reductase: fabG2, fabG4, Rv3559c; fatty acid synthase, bacteria type: fas.
  (3R)-3-Hydroxyoctadecanoyl-[acyl-carrier protein] <=> (2E)-Octadecenoyl-[acp]. (3R)-3-Hydroxyoctadecanoyl-[acyl-carrier protein] <=> (2E)-Octadecenoyl-[acp] + H2O (R07764, EC 2.3.1.-). Catalysed by fatty acid synthase, bacteria type: fas.
  (2E)-Octadecenoyl-[acp] <=> Octadecanoyl-[acyl-carrier protein]. (2E)-Octadecenoyl-[acp] + NADH + H+ <=> Octadecanoyl-[acyl-carrier protein] + NAD+ (R07765, EC 2.3.1.-). Catalysed by fatty acid synthase, bacteria type: fas.
  Octadecanoyl-[acyl-carrier protein] => Oleoyl-[acyl-carrier protein]. Octadecanoyl-[acyl-carrier protein] + 2 Reduced ferredoxin + Oxygen + 2 H+ <=> Oleoyl-[acyl-carrier protein] + 2 Oxidized ferredoxin + 2 H2O (R03370, EC 1.14.19.2). Catalysed by acyl-[acyl-carrier protein] desaturase: desA1 (Rv0824c); acyl-[acyl-carrier protein] desaturase: desA2 (Rv1094).
  Hexadecanoyl-[acp] => Hexadecenoyl-[acyl-carrier protein]. Hexadecanoyl-[acp] + 2 Reduced ferredoxin + Oxygen + 2 H+ <=> Hexadecenoyl-[acyl-carrier protein] + 2 Oxidized ferredoxin + 2 H2O (R08161, EC 1.14.19.2). Catalysed by acyl-[acyl-carrier protein] desaturase: desA1; acyl-[acyl-carrier protein] desaturase: desA2.
  Hexadecanoyl-[acp] => Palmitoyl-CoA. Hexadecanoyl-[acp] + CoA <=> Palmitoyl-CoA + Acyl-carrier protein (R10700, EC 2.3.1.-). Catalysed by fatty acid synthase, bacteria type: fas.
  Long-chain fatty acid => Long-chain acyl-CoA. ATP + Long-chain fatty acid + CoA <=> AMP + Diphosphate + Long-chain acyl-CoA (R00390, EC 6.2.1.3). Catalysed by long-chain-fatty-acid---CoA ligase: fadD15.
  Malonyl-CoA + Acetyl-CoA => Long-chain acyl-CoA. Acetyl-CoA + n Malonyl-CoA + n NADPH + n NADH + 2n H+ <=> Long-chain acyl-CoA + n CoA + n CO2 + n NADP+ + n NAD+ + n H2O (R12328, EC 2.3.1.-). Catalysed by fatty acid synthase, bacteria type: fas.

## Other genes on the map
  acpM (Rv2244): meromycolate extension acyl carrier protein [K02078]
  mbtL (Rv1344): acyl carrier protein MbtL [K02078]

## Compounds on the reference map, across all species
Acetyl-CoA; Malonyl-CoA; Palmitoyl-CoA; Acyl-[acyl-carrier protein]; Acyl-carrier protein; Hexadecanoic acid; Malonate; Long-chain fatty acid; 3-Oxoacyl-[acyl-carrier protein]; trans-2,3-Dehydroacyl-[acyl-carrier protein]; (9Z)-Octadecenoic acid; Oleoyl-[acyl-carrier protein]; Malonyl-[acyl-carrier protein]; (3R)-3-Hydroxyacyl-[acyl-carrier protein]; Octadecanoic acid; Decanoic acid; Dodecanoic acid; Long-chain acyl-CoA; Acetyl-[acyl-carrier protein]; Octadecanoyl-[acyl-carrier protein]; cis-Dec-3-enoyl-[acp]; But-2-enoyl-[acyl-carrier protein]; (3R)-3-Hydroxybutanoyl-[acyl-carrier protein]; (3R)-3-Hydroxydecanoyl-[acyl-carrier protein]; (3R)-3-Hydroxyoctanoyl-[acyl-carrier protein]; (3R)-3-Hydroxypalmitoyl-[acyl-carrier protein]; (3R)-3-Hydroxytetradecanoyl-[acyl-carrier protein]; Dodecanoyl-[acyl-carrier protein]; Acetoacetyl-[acp]; Butyryl-[acp]; 3-Oxohexanoyl-[acp]; (3R)-3-Hydroxyhexanoyl-[acyl-carrier protein]; trans-Hex-2-enoyl-[acp]; Hexanoyl-[acp]; 3-Oxooctanoyl-[acp]; trans-Oct-2-enoyl-[acp]; Octanoyl-[acp]; 3-Oxodecanoyl-[acp]; trans-Dec-2-enoyl-[acp]; Decanoyl-[acp]; 3-Oxododecanoyl-[acp]; (3R)-3-Hydroxydodecanoyl-[acyl-carrier protein]; trans-Dodec-2-enoyl-[acp]; 3-Oxotetradecanoyl-[acp]; trans-Tetradec-2-enoyl-[acp]; Tetradecanoyl-[acp]; 3-Oxohexadecanoyl-[acp]; trans-Hexadec-2-enoyl-[acp]; Hexadecanoyl-[acp]; Octanoic acid; Tetradecanoic acid; (9Z)-Hexadecenoic acid; 3-Oxostearoyl-[acp]; (3R)-3-Hydroxyoctadecanoyl-[acyl-carrier protein]; (2E)-Octadecenoyl-[acp]; Hexadecenoyl-[acyl-carrier protein]; Long-chain acyl-[acyl-carrier protein]; n-7 Unsaturated acyl-[acyl-carrier protein]

Name of this pathway: Fatty acid biosynthesis - Mycobacterium tuberculosis H37Rv
KEGG pathway mtu00061
Class: Metabolism > Lipid metabolism

## Modules complete in this genome
  beta-Oxidation, acyl-CoA synthesis (M00086)
  Fatty acid biosynthesis, initiation (M00082)
  Fatty acid biosynthesis, elongation (M00083)

## Related pathways
  Citrate cycle (TCA cycle); Fatty acid degradation; beta-Alanine metabolism; Glycerolipid metabolism; Glycerophospholipid metabolism; Pyruvate metabolism; Lipoic acid metabolism

## References
  Salas JJ and Ohlrogge JB. Characterization of substrate specificity of plant FatA and FatB acyl-ACP thioesterases. Arch Biochem Biophys 403:25-34 (2002) doi:10.1016/S0003-9861(02)00017-6
  Zhang YM et al. The application of computational methods to explore the diversity and structure of bacterial fatty acid synthase. J Lipid Res 44:1-10 (2003) doi:10.1194/jlr.R200016-JLR200
  Voelker T and Kinney AJ. VARIATIONS IN THE BIOSYNTHESIS OF SEED-STORAGE LIPIDS. Annu Rev Plant Physiol Plant Mol Biol 52:335-361 (2001) doi:10.1146/annurev.arplant.52.1.335
  Barker GC et al. Novel insights into seed fatty acid synthesis and modification pathways from genetic diversity and quantitative trait Loci analysis of the Brassica C genome. Plant Physiol 144:1827-42 (2007) doi:10.1104/pp.107.096172
  Bowman CE and Wolfgang MJ. Role of the malonyl-CoA synthetase ACSF3 in mitochondrial metabolism. Adv Biol Regul 71:34-40 (2019) doi:10.1016/j.jbior.2018.09.002
  Venkatesan R et al. Insights into mitochondrial fatty acid synthesis from the structure of heterotetrameric 3-ketoacyl-ACP reductase/3R-hydroxyacyl-CoA dehydrogenase. Nat Commun 5:4805 (2014) doi:10.1038/ncomms5805
  Hiltunen JK et al. Mitochondrial fatty acid synthesis--an adopted set of enzymes making a pathway of major importance for the cellular metabolism. Prog Lipid Res 49:27-45 (2010) doi:10.1016/j.plipres.2009.08.001
  Kastaniotis AJ et al. Mitochondrial fatty acid synthesis, fatty acids and mitochondrial physiology. Biochim Biophys Acta Mol Cell Biol Lipids 1862:39-48 (2017) doi:10.1016/j.bbalip.2016.08.011
